Riboflavin biosynthesis in Pseudomonas trivialis

Class: Cofactor biosynthesis. Proteins placed by automatic annotation (unreviewed entries).

Sub-pathway: 2-hydroxy-3-oxobutyl phosphate from D-ribulose 5-phosphate
Step 1 of 1: 3,4-dihydroxy-2-butanone-4-phosphate synthase (EC 4.1.99.12). Genes: ribB (AA957_03320, A0A0H5A5H9), ribB (AA957_17720, A0A0H5AAA1)
  D-ribulose 5-phosphate = (2S)-2-hydroxy-3-oxobutyl phosphate + formate + H(+) [RHEA:18457]

Sub-pathway: 5-amino-6-(D-ribitylamino)uracil from GTP
Step 1 of 4: GTP cyclohydrolase II (EC 3.5.4.25). Genes: ribA (AA957_17740, A0A0H5AE22)
  GTP + 4 H2O = 2,5-diamino-6-hydroxy-4-(5-phosphoribosylamino)-pyrimidine + formate + 2 phosphate + 3 H(+) [RHEA:23704]

Sub-pathway: riboflavin from 2-hydroxy-3-oxobutyl phosphate and 5-amino-6-(D-ribitylamino)uracil
Step 1 of 2: 6,7-dimethyl-8-ribityllumazine synthase (EC 2.5.1.78). Genes: ribH (AA957_17725, A0A0H5AU17), ribH (AA957_21080, A0A0H5AVM1)
  (2S)-2-hydroxy-3-oxobutyl phosphate + 5-amino-6-(D-ribitylamino)uracil = 6,7-dimethyl-8-(1-D-ribityl)lumazine + phosphate + 2 H2O + H(+) [RHEA:26152]
